# Sulfur metabolism - Oceanicoccus sagamiensis
KEGG pathway osg00920
Organism: Oceanicoccus sagamiensis (Prokaryotes > Bacteria > other Gammaproteobacteria > Oceanicoccus)
Projected from a reference pathway through KEGG orthologs, so not all of it need apply to this organism.
Class: Metabolism > Energy metabolism

## Cysteine biosynthesis, serine => cysteine (module M00021, complete in this genome)
(1) L-Serine => O-Acetyl-L-serine. L-Serine + Acetyl-CoA <=> O-Acetyl-L-serine + CoA (R00586, EC 2.3.1.30). Catalysed by serine O-acetyltransferase: BST96_08845.
(2) O-Acetyl-L-serine + Hydrogen sulfide => L-Cysteine. O-Acetyl-L-serine + Hydrogen sulfide <=> L-Cysteine + Acetate (R00897, EC 2.5.1.47). Catalysed by cysteine synthase: BST96_08935, BST96_09230.

## Assimilatory sulfate reduction, sulfate => H2S (module M00176, partly present)
(1) Sulfate <=> Adenylyl sulfate. ATP + Sulfate <=> Diphosphate + Adenylyl sulfate (R00529, EC 2.7.7.4). Catalysed by sulfate adenylyltransferase: BST96_13040.
(2) Adenylyl sulfate => 3'-Phosphoadenylyl sulfate. ATP + Adenylyl sulfate <=> ADP + 3'-Phosphoadenylyl sulfate (R00509, EC 2.7.1.25). Catalysed by adenylylsulfate kinase: BST96_13035.
(3) 3'-Phosphoadenylyl sulfate => Sulfite. Thioredoxin + 3'-Phosphoadenylyl sulfate <=> Thioredoxin disulfide + Sulfite + Adenosine 3',5'-bisphosphate (R02021, EC 1.8.4.8). Catalysed by phosphoadenosine phosphosulfate reductase: BST96_19975.
(4) Sulfite <=> Hydrogen sulfide. Hydrogen sulfide + 3 NADP+ + 3 H2O <=> Sulfite + 3 NADPH + 3 H+ (R00858, EC 1.8.1.2). Catalysed by sulfite reductase (NADPH) hemoprotein beta-component: BST96_16460.

## Dimethylsulfoniopropionate (DMSP) degradation, demethylation pathway, DMSP => methanethiol (module M00990, partly present)
(1) S,S-Dimethyl-beta-propiothetin => 3-(Methylthio)propanoate. Reaction R10333. No gene is listed for this step.
(2) 3-(Methylthio)propanoate => 3-(Methylthio)propanoyl-CoA. ATP + 3-(Methylthio)propanoate + CoA <=> AMP + Diphosphate + 3-(Methylthio)propanoyl-CoA (R10820, EC 6.2.1.44). Catalysed by 3-(methylthio)propionyl---CoA ligase: BST96_20060.
(3) 3-(Methylthio)propanoyl-CoA => 3-(Methylthio)acryloyl-CoA. 3-(Methylthio)propanoyl-CoA + Acceptor <=> 3-(Methylthio)acryloyl-CoA + Reduced acceptor (R11130, EC 1.3.99.41). Catalysed by 3-(methylsulfanyl)propanoyl-CoA dehydrogenase: BST96_19120, BST96_20055.
(4) 3-(Methylthio)acryloyl-CoA => Methanethiol + Acetaldehyde. Reaction R10936. No gene is listed for this step.

## Further reactions
- 3'-Phosphoadenylyl sulfate => Adenylyl sulfate. 3'-Phosphoadenylyl sulfate + H2O <=> Adenylyl sulfate + Orthophosphate (R00508, EC 3.1.3.7). Catalysed by 3'(2'), 5'-bisphosphate nucleotidase: BST96_05510.
- O-Succinyl-L-homoserine + Hydrogen sulfide => Succinate + L-Homocysteine. O-Succinyl-L-homoserine + Hydrogen sulfide <=> L-Homocysteine + Succinate (R01288, EC 2.5.1.-). Catalysed by O-succinylhomoserine sulfhydrylase: BST96_18565.
- Methanethiol => Dimethyl sulfide. S-Adenosyl-L-methionine + Methanethiol <=> S-Adenosyl-L-homocysteine + Dimethyl sulfide (R11546, EC 2.1.1.334). Catalysed by methanethiol S-methyltransferase: BST96_11275.
- Thiosulfate => Sulfite. Thiosulfate + Cyanide ion <=> Sulfite + Thiocyanate (R01931, EC 2.8.1.1). Catalysed by thiosulfate/3-mercaptopyruvate sulfurtransferase: BST96_03250, BST96_09585; thiosulfate sulfurtransferase: BST96_12720.
- L-Homoserine => O-Succinyl-L-homoserine. Succinyl-CoA + L-Homoserine <=> CoA + O-Succinyl-L-homoserine (R01777, EC 2.3.1.46). Catalysed by homoserine O-acetyltransferase/O-succinyltransferase: BST96_06130.

## Modules complete in this genome
- Cysteine biosynthesis, serine => cysteine (M00021)
